Organism: Paenibacillus lemnae. Proteins placed by automatic annotation (unreviewed entries).

Sub-pathway: D-ribose 5-phosphate from beta-D-ribopyranose
Step 1 of 2: D-ribose pyranase (EC 5.4.99.62). Genes: rbsD (HII30_16330, A0A848MD18)
  beta-D-ribopyranose = beta-D-ribofuranose [RHEA:25432]
Step 2 of 2: ribokinase (EC 2.7.1.15). Genes: rbsK (HII30_16325, A0A848MBE8)
  D-ribose + ATP = D-ribose 5-phosphate + ADP + H(+) [RHEA:13697]

Pathway: D-ribose degradation (carbohydrate metabolism) in Paenibacillus lemnae.
